# Aminoacyl-tRNA biosynthesis - Candidatus Borrelia tachyglossi Bc-F10-1268
KEGG pathway btac00970
Organism: Candidatus Borrelia tachyglossi Bc-F10-1268
The steps and any description are KEGG's general ones. This genome's genes are matched to them by orthology.
Only part of this genome's gene assignments is listed here.
Class: Genetic Information Processing > Translation

## Reactions
* L-Asparagine => L-Asparaginyl-tRNA(Asn). ATP + L-Asparagine + tRNA(Asn) <=> AMP + Diphosphate + L-Asparaginyl-tRNA(Asn) (R03648, EC 6.1.1.22). Catalysed by asparaginyl-tRNA synthetase: asnS (CR532_00510).
* L-Lysine => L-Lysyl-tRNA. ATP + L-Lysine + tRNA(Lys) <=> AMP + Diphosphate + L-Lysyl-tRNA (R03658, EC 6.1.1.6). Catalysed by lysyl-tRNA synthetase, class I: lysS (CR532_03445).
